LPS core biosynthesis in Enterovibrio coralii

Class: Bacterial outer membrane biogenesis. Proteins placed by automatic annotation (unreviewed entries).

Member: D-glycero-beta-D-manno-heptose 1-phosphate adenylyltransferase (EC 2.7.7.70); D-glycero-beta-D-manno-heptose-7-phosphate kinase (EC 2.7.1.167). Genes: hldE (ATN88_11070, A0A135I4I0)
  D-glycero-beta-D-manno-heptose 1-phosphate + ATP + H(+) = ADP-D-glycero-beta-D-manno-heptose + diphosphate [RHEA:27465]
  D-glycero-beta-D-manno-heptose 7-phosphate + ATP = D-glycero-beta-D-manno-heptose 1,7-bisphosphate + ADP + H(+) [RHEA:27473]
Member: 3-deoxy-D-manno-octulosonic acid kinase (EC 2.7.1.166). Genes: kdkA (ATN88_14745, A0A135IBB7)
  an alpha-Kdo-(2->6)-lipid IVA + ATP = a 4-O-phospho-alpha-Kdo-(2->6)-lipid IVA + ADP + H(+) [RHEA:74271]
